L-lysine biosynthesis via DAP pathway in Mycolicibacterium rhodesiae

Class: Amino-acid biosynthesis. Proteins placed by automatic annotation (unreviewed entries).

Sub-pathway: (S)-tetrahydrodipicolinate from L-aspartate
Step 1 of 4: aspartate kinase (EC 2.7.2.4). Genes: BST42_19150 (A0A1X0IQY5)
  L-aspartate + ATP = 4-phospho-L-aspartate + ADP [RHEA:23776]
Step 2 of 4: aspartate-semialdehyde dehydrogenase (EC 1.2.1.11). Genes: asd (BST42_19145, A0A1X0IRD8)
  L-aspartate 4-semialdehyde + phosphate + NADP(+) = 4-phospho-L-aspartate + NADPH + H(+) [RHEA:24284]
Step 3 of 4: 4-hydroxy-tetrahydrodipicolinate synthase (EC 4.3.3.7). Genes: dapA (BST42_02355, A0A1X0J637)
  L-aspartate 4-semialdehyde + pyruvate = (2S,4S)-4-hydroxy-2,3,4,5-tetrahydrodipicolinate + H2O + H(+) [RHEA:34171]
Step 4 of 4: 4-hydroxy-tetrahydrodipicolinate reductase (EC 1.17.1.8). Genes: dapB (BST42_02255, A0A1X0J663)
  (S)-2,3,4,5-tetrahydrodipicolinate + NADP(+) + H2O = (2S,4S)-4-hydroxy-2,3,4,5-tetrahydrodipicolinate + NADPH + H(+) [RHEA:35331]
  (S)-2,3,4,5-tetrahydrodipicolinate + NAD(+) + H2O = (2S,4S)-4-hydroxy-2,3,4,5-tetrahydrodipicolinate + NADH + H(+) [RHEA:35323]

Sub-pathway: LL-2,6-diaminopimelate from (S)-tetrahydrodipicolinate (succinylase route)
Step 1 of 3: 2,3,4,5-tetrahydropyridine-2,6-dicarboxylate N-succinyltransferase (EC 2.3.1.117). Genes: dapD (BST42_20985, A0A1X0IPL9)
  (S)-2,3,4,5-tetrahydrodipicolinate + succinyl-CoA + H2O = (S)-2-succinylamino-6-oxoheptanedioate + CoA [RHEA:17325]

Sub-pathway: DL-2,6-diaminopimelate from LL-2,6-diaminopimelate
Step 1 of 1: diaminopimelate epimerase (EC 5.1.1.7). Genes: dapF (BST42_02555, A0A1X0J5I4)
  (2S,6S)-2,6-diaminopimelate = meso-2,6-diaminopimelate [RHEA:15393]

Sub-pathway: L-lysine from DL-2,6-diaminopimelate
Step 1 of 1: diaminopimelate decarboxylase (EC 4.1.1.20). Genes: lysA (BST42_26995, A0A1X0IJ90), BST42_16095 (A0A1X0IT42)
  meso-2,6-diaminopimelate + H(+) = L-lysine + CO2 [RHEA:15101]
